Organism: Grimontia hollisae CIP 101886
Category: Metabolite Pathway / Metabolic
Propagated by homology from SMP0000983

## Description
The glyoxylate cycle starts with the interaction of Acetyl-Coa with a water molecule and Oxalacetic acid interact through a Citrate synthase resulting in a release of a coenzyme a and citric acid. The citric acid gets dehydrated through a citrate hydro-lyase resulting in the release of a water molecule and cis-Aconitic acid. The cis-Aconitic acid is then hydrated in an reversible reaction through an aconitate hydratase resulting in an Isocitric acid. The isocitric acid then interacts in a reversible reaction through isocitrate lyase resulting in the release of a succinic acid and a glyoxylic acid. The glyoxylic acid then reacts in a reversible reaction with an acetyl-coa, and a water molecule in a reversible reaction, resulting in a release of a coenzyme A, a hydrogen ion and an L-malic acid. The L-malic acid interacts in a reversible reaction through a NAD driven malate dehydrogenase resulting in the release of NADH, a hydrogen ion and an Oxalacetic acid.

## Proteins
2-methylisocitrate lyase; Citrate synthase; 3-isopropylmalate dehydratase large subunit; Transcriptional regulator

## Genes in the diagram
prpB, VHA_001317, leuC, VHA_002966, VHA_001797

## Compounds and other labels in the diagram
Acetyl-CoA; cis-Aconitic acid; Citric acid; Coenzyme A; Glyoxylic acid; Hydrogen Ion; Hydroxypropanedioic acid; Isocitric acid; L-Malic acid; Magnesium; Malate ; NAD; NADH; Oxalacetic acid; Succinic acid; trans-Aconitic acid; transcriptional regulator; Water

## Reactions among these elements
1. Glyoxylic acid + Water + Acetyl-CoA => Coenzyme A + Hydrogen Ion + L-Malic acid; catalysed by Malate synthase
2. Oxalacetic acid + Water + Acetyl-CoA => Citric acid + Coenzyme A + Hydrogen Ion; catalysed by citrate synthase
3. Oxalacetic acid => Citric acid
4. cis-Aconitic acid => trans-Aconitic acid

Pathway: Secondary Metabolites: Glyoxylate Cycle (SMP0449859)